A KEGG organism pathway
Organism: Paenibacillus naphthalenovorans (Prokaryotes > Bacteria > Bacilli > Paenibacillus)
The steps and any description are KEGG's general ones. This genome's genes are matched to them by orthology.

[Reactions]
  (2S)-3-Sulfolactaldehyde => (S)-3-Sulfolactate. (2S)-3-Sulfolactaldehyde + NADP+ + H2O <=> (S)-3-Sulfolactate + NADPH + H+ (R11678, EC 1.2.1.97). Catalysed by 3-sulfolactaldehyde dehydrogenase: IJ22_43410.
  Links (2S)-3-Sulfolactaldehyde and (S)-3-Sulfolactate. (2S)-3-Sulfolactaldehyde + NAD+ + H2O <=> (S)-3-Sulfolactate + NADH + H+ (R11677, EC 1.2.1.97). Catalysed by 3-sulfolactaldehyde dehydrogenase: IJ22_43410.
  (2R)-3-Sulfolactate <=> 3-Sulfopyruvate. (2R)-3-Sulfolactate + NAD+ <=> 3-Sulfopyruvate + NADH + H+ (R07136, EC 1.1.1.37). Catalysed by malate dehydrogenase: IJ22_04820.

The pathway described above: Sulfoquinovose metabolism - Paenibacillus naphthalenovorans
KEGG pathway pnp00566
